jasmonoyl-amino acid conjugates biosynthesis II

Organism: Carica papaya
Source: PapayaCyc enzyme list, placed on PMN pathways by enzyme name (computationally predicted pathway/genome database)

Reactions in order:
1. a jasmonate + L-leucine + ATP => a jasmonoyl-L-leucine + AMP + diphosphate (EC 6.3; RXN-10459)
   enzyme: jasmonoyl-leucine synthetase, encoded by EVM.TU.SUPERCONTIG_34.122, EVM.TU.SUPERCONTIG_9.135, EVM.TU.SUPERCONTIG_1483.1
2. a jasmonate + L-valine + ATP => a jasmonoyl-L-valine + AMP + diphosphate (EC 6.3; RXN-10457)
   enzyme: jasmonoyl-valine synthetase, encoded by EVM.TU.SUPERCONTIG_34.122, EVM.TU.SUPERCONTIG_9.135, EVM.TU.SUPERCONTIG_1483.1
3. a jasmonate + L-isoleucine + ATP => a jasmonoyl-L-isoleucine + AMP + diphosphate (EC 6.3; RXN-10455)
   enzyme: jasmonyl-isoleucine synthetase, encoded by EVM.TU.SUPERCONTIG_34.122, EVM.TU.SUPERCONTIG_9.135, EVM.TU.SUPERCONTIG_1483.1
   follows step 1
4. a jasmonate + L-glutamine + ATP => a jasmonoyl-glutamine + AMP + diphosphate (EC 6.3; RXN-10449)
   no enzyme is linked to this step in the database
   follows step 1, 2

Genes (3): EVM.TU.SUPERCONTIG_34.122, EVM.TU.SUPERCONTIG_9.135, EVM.TU.SUPERCONTIG_1483.1

Identifier: PWY-6233
Synonyms: jasmonate-amino acid conjugates biosynthesis; JA-amino acid conjugates biosynthesis; jasmonic acid-amino acid conjugates biosynthesis; jasmonoyl-amino acid biosynthesis; jasmonyl-amino acid conjugates biosynthesis
Pathway class: Jasmonate Biosynthesis
Linked pathways: a jasmonate -> jasmonic acid biosynthesis; (-)-jasmonate -> jasmonic acid biosynthesis
Evidence in the reference record: computational

Summary (from the reference record of this pathway):
Jasmonates an important class of compounds related to jasmonic acid, are found throughout the plant kingdom as well as in fungi [PMID 17513307]. These compounds may participate in a number of biological processes including resistance to herbivores and some pathogens, protection against ozone, senescence, and reproductive development (reviewed in [PMID 19025383, 17513307]). Many different jasmonate precursors and jasmonate derivatives have biological activity, including jasmonyl (JA)-amino acid conjugates. Different species may have a different array of JA-amino acid conjugates, and the biological activity of each compound may differ between species. For example, jasmonyl-isoleucine (JA-Ile) has been shown to have biological activity in a number of different plants, including Arabidopsis thaliana [PMID 15258265, 18247047], Nicotiana attenuata[PMID 17273867, 17085687], Achyranthes bidentata [PMID 18812165], barley [PMID 9315685], tomato [PMID 18458331], rice [PMID 9013895] and others. In Arabidopsis thaliana, JA-Ile promotes the interaction between COI1 (an F-box) protein and the JAZ1 repressor protein. In this manner, JA-Ile is believed to help destabilize the JAZ1 repressor and thereby promote JA-responsive transcription [PMID 17637677]. COI1 and JAZ homologs have been found in other plants, such as tomato, where they also bind in a JA-Ile-dependent manner, [PMID 18458331], indicating that JA-Ile might have a similar function in other plant species. Additional studies in Arabidopsis thaliana suggest that the specific isomeric forms of the same jasmonate can have very different biological effects [PMID 19349968]. Interestingly, in Polygonum longisetum, a weed commonly found in Japan, a treatment of 100 uM JA-Ile fails to stimulate the normal JA-responsive emissions of volatile sesquiterpenes indicating that even JA-Ile may not be similarly effective in all plants. Other differences in biological activity have been observed across species for many other conjugates including JA-ACC, JA-leucine, and JA-valine. In N.attenuata, jasmonate signaling is an important part of the response to herbivory [PMID 17513307]. The level of JA as well as JA-Ile, JA-Leu, JA-Val, and JA-Gln all rise in response to wounding and treatment with oral secretions from the herbivorous tobacco hornworm. On the other hand, JA-Trp, JA-Met, and JA-ACC have not been detected in this species [PMID 17513307]. JA-Ile is involved in herbivore resistance [PMID 17085687], but JA-Val and JA-Leu do not appear to stimulate herbivore defense responses [PMID 18065562]. It is unclear whether these are storage forms of JA or catabolic intermediates. Another important phytohormone, indole-3-acetic acid (IAA), can be conjugated with several amino acids, as shown in the indole-3-acetate inactivation VIII pathway for Arabidopsis thaliana. Some of these compounds, such as IAA-aspartate are targeted for further breakdown ([PMID 9733548], (see indole-3-acetate inactivation IV), while others, such as, IAA-alanine may serve as storage forms. A family of amido hydrolases can release free, active IAA from some of these "storage" IAA conjugates [PMID 7792259, 10072397]. But, to date, no JA-amido hydrolases (that can release free JA from the amino acid conjugates) have been identified in plants. However, this enzymatic activity has been detected in the fungus, Botryodiplodia theobromae [PMID 9141491]. Further work will be required to determine the metabolic and functional fate of the "inactive" JA-amino acid conjugates identified in N. attenuata. Reduced levels of JAR4 and JAR6 transcripts lead to lower levels of JA-Ile, JA-Leu, and JA-Val, suggesting that the in vivo synthesis of these compounds requires these enzymes. JA-Gln levels are not affected in these mutants, indicating that at least one other enzyme capable of generating jasmonyl-amino acid conjugates exists in this species [PMID 17273867, 17085687].
